GMP biosynthesis in Devosia chinhatensis

Class: Purine metabolism. Proteins placed by automatic annotation (unreviewed entries).

Sub-pathway: GMP from XMP (L-Gln route)
Step 1 of 1: GMP synthase (glutamine-hydrolyzing) (EC 6.3.5.2). Genes: guaA (VE26_03930, A0A0F5FLT4)
  XMP + L-glutamine + ATP + H2O = GMP + L-glutamate + AMP + diphosphate + 2 H(+) [RHEA:11680]
